1389713.6 (emmamglass/ProbioticsAndWomensHealth): Steroid degradation
Organism: Mycobacterium paragordonae
7 reactions and 38 genes.
The model file names no subsystems; reactions are grouped by the subsystem or pathway that their identifiers have in BiGG, VMH, KEGG or MetaCyc, so a group may be only a fragment of its pathway.
The model names genes by KEGG entries, such as mye:AB431_11155. These are probably homologs, not this organism's own genes.

- 1,4-Androstadiene-3,17-dione + NADH + O2 + H+ → 9alpha-Hydroxyandrosta-1,4-diene-3,17-dione + H2O + NAD in the cytosol. Androsta-1,4-Diene-3,17-Dione,Nadh:Oxygen Oxidoreductase (9Alpha-Hydroxylating) (EC 1.14.13.142), encoded by mye:AB431_11155 or mir:OCQ_27340 or mpa:MAP_2377 or mnv:MNVI_12540 or mfj:MFLOJ_50920 or pve:UC34_06905 or mrm:A7982_01269 or actw:F7P10_14665 or mcht:MCHIJ_12540 or aqs:DKK66_00835 or myo:OEM_05500 or msa:Mycsm_04590 or tcu:Tcur_3520 or mcht:MCHIJ_47580.
- 5-Androstene-3,17-dione ⇌ Androstenedione in the cytosol. 5-androstene-3,17-dione delta5-delta4-isomerase (EC 5.3.3.1), encoded by mmi:MMAR_4937 or mit:OCO_05450 or mmae:MMARE11_42020 or mye:AB431_26300.
- 3-HSA + FMNH2 + O2 → FMN + 3,4-Dihydroxy-9,10-secoandrosta-1,3,5(10)-triene-9,17-dione + H2O in the cytosol. 3-Hydroxy-9,10-Secoandrosta-1,3,5(10)-Triene-9,17-Dione,Fmnh2:Oxygen Oxidoreductase (EC 1.14.14.12), encoded by mpa:MAP_0497 or actw:F7P10_03580 or mgo:AFA91_20495 or mit:OCO_28560 or mkn:MKAN_03885 or msal:DSM43276_00265 or noa:BKM31_34275 or mfj:MFLOJ_40680 or ssyi:EKG83_18725.
- 3,4-Dihydroxy-9,10-secoandrosta-1,3,5(10)-triene-9,17-dione + O2 → 3-Hydroxy-5,9,17-trioxo-4,5:9,10-disecoandrosta-1(10),2-dien-4-oate + H+ in the cytosol. 3,4-Dihydroxy-9,10-Secoandrosta-1,3,5(10)-Triene-9,17-Dione:Oxygen 4,5-Oxidoreductase (Decyclizing) (EC 1.13.11.25), encoded by mul:MUL_4139 or pmad:BAY61_10965 or mav:MAV_3021.
- 3-Hydroxy-5,9,17-trioxo-4,5:9,10-disecoandrosta-1(10),2-dien-4-oate + H2O → 3-[(3aS,4S,7aS)-7a-methyl-1,5-dioxo-octahydro-1H-inden-4-yl]propanoate + (2Z,4Z)-2-hydroxyhexa-2,4-dienoate + H+ in the cytosol. 4,5:9,10-Diseco-3-Hydroxy-5,9,17-Trioxoandrosta-1(10),2-Diene-4-Oate Hydrolase ( (2Z,4Z)-2-Hydroxyhexa-2,4-Dienoate-Forming) (EC 3.7.1.17), encoded by mkn:MKAN_12125 or mft:XA26_21680.
- Cholesterol + O2 → Cholestenone + H2O2 in the cytosol. Cholesterol:oxygen oxidoreductase (EC 1.1.3.6), encoded by mkn:MKAN_20310 or mdx:BTO20_31495 or mmae:MMARE11_37070 or mthn:4412656_00282 or nfa:NFA_43500.
- NAD + Cholesterol ⇌ NADH + H+ + Cholestenone in the cytosol. Cholesterol:Nad+ 3-Oxidoreductase (EC 1.1.1.145, 5.3.3.1), encoded by mul:MUL_0172.